Organism: Utricularia gibba
Source: PlantRegMap
Method: promoter motif matches that lie in conserved elements or pass the FunTFBS conservation filter

Targets with a motif in a conserved element (24):
Scf00007.g1237, Scf00007.g1329, Scf00013.g2019, Scf00013.g2020, Scf00020.g2822, Scf00032.g3953, Scf00038.g4472, Scf00107.g8803, Scf00110.g8969, Scf00110.g8970, Scf00145.g10455, Scf00291.g14795, Scf00306.g15158, Scf00315.g15322, Scf00412.g17225, Scf00508.g18779, Scf00540.g19218, Scf00540.g19219, Scf00571.g19615, Scf00657.g20544, Scf00764.g21545, Scf00783.g21716, Scf00783.g21717, Scf00812.g21953

Regulon: Scf00780.g21690 targets
